GMP biosynthesis in Chaetorhynchus papuensis

Class: Purine metabolism. Proteins placed by automatic annotation (unreviewed entries).

Sub-pathway: GMP from XMP (L-Gln route)
Step 1 of 1: GMP synthase (glutamine-hydrolyzing) (EC 6.3.5.2). Genes: Gmps (CHAPAP_R01427, A0A7K8J926)
  XMP + L-glutamine + ATP + H2O = GMP + L-glutamate + AMP + diphosphate + 2 H(+) [RHEA:11680]
